A KEGG organism pathway
Organism: Puccinia graminis (Eukaryotes > Fungi > Basidiomycetes > Pucciniomycetes)
Projected from a reference pathway through KEGG orthologs, so not all of it need apply to this organism.

Reactions:
(3S)-3-Hydroxyadipyl-CoA => 3-Oxoadipyl-CoA. (3S)-3-Hydroxyadipyl-CoA + NAD+ <=> 3-Oxoadipyl-CoA + NADH + H+ (R06941, EC 1.1.1.157). Catalysed by 3-hydroxybutyryl-CoA dehydrogenase: PGTG_18721.
Phenylpyruvate <=> L-Phenylalanine. L-Phenylalanine + 2-Oxoglutarate <=> Phenylpyruvate + L-Glutamate (R00694, EC 2.6.1.1, 2.6.1.9). Catalysed by histidinol-phosphate aminotransferase: PGTG_04370; aspartate aminotransferase, cytoplasmic: PGTG_10702; aspartate aminotransferase, mitochondrial: PGTG_13064, PGTG_13065.
L-Phenylalanine => trans-Cinnamate. L-Phenylalanine <=> trans-Cinnamate + Ammonia (R00697, EC 4.3.1.24). Catalysed by phenylalanine ammonia-lyase: PGTG_10006, PGTG_12283.
Phenethylamine <=> Phenylacetaldehyde. Phenethylamine + Oxygen + H2O <=> Phenylacetaldehyde + Ammonia + Hydrogen peroxide (R02613, EC 1.4.3.21). Catalysed by primary-amine oxidase: PGTG_11426.

This pathway is Phenylalanine metabolism - Puccinia graminis.
KEGG pathway pgr00360
Class: Metabolism > Amino acid metabolism
